# Histidine metabolism - Paramicrobacterium chengjingii
KEGG pathway mchn00340
Organism: Paramicrobacterium chengjingii (Prokaryotes > Bacteria > Actinomycetota > Paramicrobacterium)
Projected from a reference pathway through KEGG orthologs, so not all of it need apply to this organism.
Class: Metabolism > Amino acid metabolism

[Histidine biosynthesis, PRPP => histidine (module M00026, complete in this genome)]
1. 5-Phospho-alpha-D-ribose 1-diphosphate <=> 1-(5-Phospho-D-ribosyl)-ATP. 1-(5-Phospho-D-ribosyl)-ATP + Diphosphate <=> ATP + 5-Phospho-alpha-D-ribose 1-diphosphate (R01071, EC 2.4.2.17). Catalysed by ATP phosphoribosyltransferase: HCR76_08200.
2. 1-(5-Phospho-D-ribosyl)-ATP => Phosphoribosyl-AMP. 1-(5-Phospho-D-ribosyl)-ATP + H2O <=> Phosphoribosyl-AMP + Diphosphate (R04035, EC 3.6.1.31). Catalysed by phosphoribosyl-ATP pyrophosphohydrolase: HCR76_08205.
3. Phosphoribosyl-AMP => 5-(5-Phospho-D-ribosylaminoformimino)-1-(5-phosphoribosyl)-imidazole-4-carboxamide. Phosphoribosyl-AMP + H2O <=> 5-(5-Phospho-D-ribosylaminoformimino)-1-(5-phosphoribosyl)-imidazole-4-carboxamide (R04037, EC 3.5.4.19). Catalysed by phosphoribosyl-AMP cyclohydrolase: hisI (HCR76_08190).
4. 5-(5-Phospho-D-ribosylaminoformimino)-1-(5-phosphoribosyl)-imidazole-4-carboxamide <=> N-(5'-Phospho-D-1'-ribulosylformimino)-5-amino-1-(5''-phospho-D-ribosyl)-4-imidazolecarboxamide (R04640, EC 5.3.1.16). Catalysed by phosphoribosyl isomerase A: priA (HCR76_09625).
5. N-(5'-Phospho-D-1'-ribulosylformimino)-5-amino-1-(5''-phospho-D-ribosyl)-4-imidazolecarboxamide => D-erythro-1-(Imidazol-4-yl)glycerol 3-phosphate. N-(5'-Phospho-D-1'-ribulosylformimino)-5-amino-1-(5''-phospho-D-ribosyl)-4-imidazolecarboxamide + L-Glutamine <=> D-erythro-1-(Imidazol-4-yl)glycerol 3-phosphate + 1-(5'-Phosphoribosyl)-5-amino-4-imidazolecarboxamide + L-Glutamate (R04558, EC 4.3.2.10). Catalysed by imidazole glycerol-phosphate synthase subunit HisF: hisF (HCR76_08195); imidazole glycerol-phosphate synthase subunit HisH: hisH (HCR76_09630).
6. D-erythro-1-(Imidazol-4-yl)glycerol 3-phosphate => 3-(Imidazol-4-yl)-2-oxopropyl phosphate. D-erythro-1-(Imidazol-4-yl)glycerol 3-phosphate <=> 3-(Imidazol-4-yl)-2-oxopropyl phosphate + H2O (R03457, EC 4.2.1.19). Catalysed by imidazoleglycerol-phosphate dehydratase: hisB (HCR76_09635).
7. 3-(Imidazol-4-yl)-2-oxopropyl phosphate <=> L-Histidinol phosphate. L-Histidinol phosphate + 2-Oxoglutarate <=> 3-(Imidazol-4-yl)-2-oxopropyl phosphate + L-Glutamate (R03243, EC 2.6.1.9). Catalysed by histidinol-phosphate aminotransferase: HCR76_09640, HCR76_13685.
8. L-Histidinol phosphate => L-Histidinol. L-Histidinol phosphate + H2O <=> L-Histidinol + Orthophosphate (R03013, EC 3.1.3.15). Catalysed by histidinol-phosphatase: HCR76_06810.
9. L-Histidinol => L-Histidinal. L-Histidinol + NAD+ <=> L-Histidinal + NADH + H+ (R03012, EC 1.1.1.23). Catalysed by histidinol dehydrogenase: hisD (HCR76_07600).
10. L-Histidinal => L-Histidine. L-Histidinal + H2O + NAD+ <=> L-Histidine + NADH + H+ (R01163, EC 1.1.1.23). Catalysed by histidinol dehydrogenase: hisD.

[Histidine degradation, histidine => N-formiminoglutamate => glutamate (module M00045, complete in this genome)]
1. L-Histidine => Urocanate. L-Histidine <=> Urocanate + Ammonia (R01168, EC 4.3.1.3). Catalysed by histidine ammonia-lyase: hutH (HCR76_12725).
2. Urocanate => 4-Imidazolone-5-propanoate. 4-Imidazolone-5-propanoate <=> Urocanate + H2O (R02914, EC 4.2.1.49). Catalysed by urocanate hydratase: HCR76_12730.
3. 4-Imidazolone-5-propanoate => N-Formimino-L-glutamate. 4-Imidazolone-5-propanoate + H2O <=> N-Formimino-L-glutamate (R02288, EC 3.5.2.7). Catalysed by imidazolonepropionase: HCR76_12735.
4. N-Formimino-L-glutamate => N-Formyl-L-glutamate. Reaction R02286. No gene is listed for this step.
5. N-Formyl-L-glutamate => L-Glutamate. Reaction R00525. No gene is listed for this step.
* Alternative to steps 4-5: N-Formimino-L-glutamate => L-Glutamate. N-Formimino-L-glutamate + H2O <=> L-Glutamate + Formamide (R02285, EC 3.5.3.8). Catalysed by formiminoglutamase: HCR76_12745.

[Further reactions]
* Imidazole-4-acetaldehyde => Imidazole-4-acetate. Imidazole-4-acetaldehyde + NAD+ + H2O <=> Imidazole-4-acetate + NADH + H+ (R04065, EC 1.2.1.3). Catalysed by aldehyde dehydrogenase (NAD+): HCR76_05505, HCR76_09975.

[Modules complete in this genome]
* Histidine biosynthesis, PRPP => histidine (M00026)
* Histidine degradation, histidine => N-formiminoglutamate => glutamate (M00045)
